Organism: Microlunatus phosphovorus NM-1, genome GCF_000270245.1 (Actinomycetota); 14 of 15 orthologous groups of one pathway present.

- NuoB, NADH:ubiquinone oxidoreductase 20 kD subunit (chain B) or related Fe-S oxidoreductase (COG0377; EC 7.1.1.2): MLP_RS03880 (WP_013861700.1, 184 aa)
- NuoD, NADH:ubiquinone oxidoreductase 49 kD subunit (chain D) (COG0649; EC 7.1.1.2): MLP_RS03890 (WP_041789698.1, 450 aa)
- NuoK, NADH:ubiquinone oxidoreductase subunit 11 or 4L (chain K) (COG0713; EC 7.1.1.2): MLP_RS03925 (WP_013861709.1, 99 aa)
- NuoA, NADH:ubiquinone oxidoreductase subunit 3 (chain A) (COG0838; EC 7.1.1.2): MLP_RS03875 (WP_041791136.1, 119 aa)
- NuoJ, NADH:ubiquinone oxidoreductase subunit 6 (chain J) (COG0839; EC 7.1.1.2): MLP_RS03920 (WP_013861708.1, 298 aa)
- NuoC, NADH:ubiquinone oxidoreductase 27 kD subunit (chain C) (COG0852; EC 7.1.1.2): MLP_RS03885 (WP_231851523.1, 206 aa)
- NuoH, NADH:ubiquinone oxidoreductase subunit 1 (chain H) (COG1005; EC 7.1.1.2): MLP_RS03910 (WP_013861706.1, 462 aa)
- NuoN, NADH:ubiquinone oxidoreductase subunit 2 (chain N) (COG1007; EC 7.1.1.2): MLP_RS03940 (WP_013861712.1, 522 aa)
- NuoM, NADH:ubiquinone oxidoreductase subunit 4 (chain M) (COG1008; EC 7.1.1.2): MLP_RS03935 (WP_041789700.1, 521 aa)
- NuoL, Membrane H+-translocase/NADH:ubiquinone oxidoreductase subunit 5 (chain L)/Multisubunit Na+/H+ antiporter, MnhA subunit (COG1009; EC 7.1.1.2): MLP_RS03930 (WP_013861710.1, 640 aa), MLP_RS17560 (WP_013864502.1, 1019 aa)
- NuoG, NADH dehydrogenase/NADH:ubiquinone oxidoreductase 75 kD subunit (chain G) (COG1034; EC 7.1.1.2): MLP_RS03905 (WP_013861705.1, 821 aa)
- NuoI, Formate hydrogenlyase subunit 6/NADH:ubiquinone oxidoreductase 23 kD subunit (chain I) (COG1143; EC 7.1.1.2): MLP_RS03915 (WP_013861707.1, 210 aa)
- NuoF, NADH:ubiquinone oxidoreductase, NADH-binding 51 kD subunit (chain F) (COG1894; EC 7.1.1.2): MLP_RS03900 (WP_013861704.1, 437 aa)
- NuoE, NADH:ubiquinone oxidoreductase 24 kD subunit (chain E) (COG1905; EC 7.1.1.2): MLP_RS03895 (WP_013861703.1, 250 aa)
Not found in this genome: NDUFA12 (COG3761)

Pathway or system: NADH dehydrogenase.
